One subsystem of AGORA2 Roseburia intestinalis ERR2230070, a genome-scale metabolic model of Roseburia intestinalis ERR2230070, version 2.01: 149 reactions and 109 genes (part 2 of 2).

67. H2O Transport via Diffusion
   H2O [extracellular space] ⇌ H2O [cytosol]
   MetaNetX MNXR98641

68. hydrogen transport
   Hydrogen [cytosol] ⇌ Hydrogen [extracellular space]
   MetaNetX MNXR69200

69. Heme transport via ABC system, EC 3.6.3.41
   ATP [cytosol] + H2O [cytosol] + Protoheme [extracellular space] → ADP [cytosol] + H+ [cytosol] + Protoheme [cytosol] + phosphate [cytosol]
   MetaNetX MNXR76153

70. hexanesulfonate transport via ABC system
   ATP [cytosol] + H2O [cytosol] + hexanesulfonate [extracellular space] → ADP [cytosol] + H+ [cytosol] + hexanesulfonate [cytosol] + phosphate [cytosol]
   Genes: ERR2230070.contigs.RAST.CDS.1049 and unknown genes
   MetaNetX MNXR79916

71. Mercury (Hg+2) ABC transporter
   ATP [cytosol] + H2O [cytosol] + Hg2+ [cytosol] → ADP [cytosol] + H+ [cytosol] + Hg2+ [extracellular space] + phosphate [cytosol]
   Genes: ERR2230070.contigs.RAST.CDS.3784 or ERR2230070.contigs.RAST.CDS.3075 or ERR2230070.contigs.RAST.CDS.1659 or ERR2230070.contigs.RAST.CDS.361 or ERR2230070.contigs.RAST.CDS.3707 or ERR2230070.contigs.RAST.CDS.3077
   MetaNetX MNXR2956

72. L-histidine reversible transport via proton symport
   H+ [extracellular space] + L-histidine [extracellular space] ⇌ H+ [cytosol] + L-histidine [cytosol]
   MetaNetX MNXR2972

73. L-isoleucine transport via ABC system
   ATP [cytosol] + H2O [cytosol] + L-isoleucine [extracellular space] → ADP [cytosol] + H+ [cytosol] + L-isoleucine [cytosol] + phosphate [cytosol]
   Genes: ERR2230070.contigs.RAST.CDS.2750 or ERR2230070.contigs.RAST.CDS.2745 or ERR2230070.contigs.RAST.CDS.2748 or ERR2230070.contigs.RAST.CDS.2749 or ERR2230070.contigs.RAST.CDS.2747
   MetaNetX MNXR3094

74. L-isoleucine reversible transport via proton symport
   H+ [extracellular space] + L-isoleucine [extracellular space] ⇌ H+ [cytosol] + L-isoleucine [cytosol]
   Genes: ERR2230070.contigs.RAST.CDS.3668
   MetaNetX MNXR3095

75. Inulin import through ABC transport system
   ATP [cytosol] + H2O [cytosol] + Chicory inulin [extracellular space] → ADP [cytosol] + H+ [cytosol] + Chicory inulin [cytosol] + phosphate [cytosol]

76. isethionate transport via ABC system
   ATP [cytosol] + H2O [cytosol] + Isethionic acid [extracellular space] → ADP [cytosol] + H+ [cytosol] + Isethionic acid [cytosol] + phosphate [cytosol]
   Genes: ERR2230070.contigs.RAST.CDS.1049 and unknown genes
   MetaNetX MNXR3136

77. L-cysteate transport via ABC system
   L-cysteate(1-) [extracellular space] + ATP [cytosol] + H2O [cytosol] → L-cysteate(1-) [cytosol] + ADP [cytosol] + H+ [cytosol] + phosphate [cytosol]
   Genes: ERR2230070.contigs.RAST.CDS.1049 and unknown genes
   MetaNetX MNXR27800

78. L-leucine transport via ABC system
   ATP [cytosol] + H2O [cytosol] + L-leucine [extracellular space] → ADP [cytosol] + H+ [cytosol] + L-leucine [cytosol] + phosphate [cytosol]
   Genes: ERR2230070.contigs.RAST.CDS.2750 or ERR2230070.contigs.RAST.CDS.2745 or ERR2230070.contigs.RAST.CDS.2748 or ERR2230070.contigs.RAST.CDS.2749 or ERR2230070.contigs.RAST.CDS.2747
   MetaNetX MNXR3222

79. L-leucine reversible transport via proton symport
   H+ [extracellular space] + L-leucine [extracellular space] ⇌ H+ [cytosol] + L-leucine [cytosol]
   Genes: ERR2230070.contigs.RAST.CDS.3668
   MetaNetX MNXR3223

80. Linoleic Acid (N-C18:2) Transport in via Diffusion
   linoleate [extracellular space] ⇌ linoleate [cytosol]
   MetaNetX MNXR101107

81. L-lysine reversible transport via proton symport
   H+ [extracellular space] + L-lysine [extracellular space] ⇌ H+ [cytosol] + L-lysine [cytosol]
   MetaNetX MNXR3355

82. L-Lactate Reversible Transport via Proton Symport
   H+ [extracellular space] + L-lactate [extracellular space] ⇌ H+ [cytosol] + L-lactate [cytosol]
   MetaNetX MNXR101277

83. maltohexaose transport via ABC system
   ATP [cytosol] + H2O [cytosol] + Maltohexaose [extracellular space] → ADP [cytosol] + H+ [cytosol] + Maltohexaose [cytosol] + phosphate [cytosol]
   Genes: (ERR2230070.contigs.RAST.CDS.607 or ERR2230070.contigs.RAST.CDS.2892 or ERR2230070.contigs.RAST.CDS.2327) or (ERR2230070.contigs.RAST.CDS.608 or ERR2230070.contigs.RAST.CDS.2328 or ERR2230070.contigs.RAST.CDS.2891) or (ERR2230070.contigs.RAST.CDS.3096 or ERR2230070.contigs.RAST.CDS.2326 or ERR2230070.contigs.RAST.CDS.2893 or ERR2230070.contigs.RAST.CDS.4094 or ERR2230070.contigs.RAST.CDS.606)
   MetaNetX MNXR55687

84. Maltotriose transport via ABC system, EC 3.6.3
   ATP [cytosol] + H2O [cytosol] + maltotriose [extracellular space] → ADP [cytosol] + H+ [cytosol] + maltotriose [cytosol] + phosphate [cytosol]
   Genes: unknown gene and (ERR2230070.contigs.RAST.CDS.2892 or ERR2230070.contigs.RAST.CDS.2327 or ERR2230070.contigs.RAST.CDS.607) and (ERR2230070.contigs.RAST.CDS.2328 or ERR2230070.contigs.RAST.CDS.2891 or ERR2230070.contigs.RAST.CDS.608) and (ERR2230070.contigs.RAST.CDS.606 or ERR2230070.contigs.RAST.CDS.4094 or ERR2230070.contigs.RAST.CDS.3096 or ERR2230070.contigs.RAST.CDS.2893 or ERR2230070.contigs.RAST.CDS.2326)
   MetaNetX MNXR55689

85. maltose transport via ABC system, EC 3.6.3.19
   ATP [cytosol] + H2O [cytosol] + Maltose [extracellular space] → ADP [cytosol] + H+ [cytosol] + Maltose [cytosol] + phosphate [cytosol]
   Genes: ((ERR2230070.contigs.RAST.CDS.2058 or ERR2230070.contigs.RAST.CDS.978) and (ERR2230070.contigs.RAST.CDS.2234 or ERR2230070.contigs.RAST.CDS.665 or ERR2230070.contigs.RAST.CDS.979 or ERR2230070.contigs.RAST.CDS.2057) and (ERR2230070.contigs.RAST.CDS.977 or ERR2230070.contigs.RAST.CDS.2257 or ERR2230070.contigs.RAST.CDS.666 or ERR2230070.contigs.RAST.CDS.2059)) or ERR2230070.contigs.RAST.CDS.2465 or ((ERR2230070.contigs.RAST.CDS.4094 or ERR2230070.contigs.RAST.CDS.606 or ERR2230070.contigs.RAST.CDS.2893 or ERR2230070.contigs.RAST.CDS.3096 or ERR2230070.contigs.RAST.CDS.2326) and (ERR2230070.contigs.RAST.CDS.2327 or ERR2230070.contigs.RAST.CDS.2892 or ERR2230070.contigs.RAST.CDS.607) and (ERR2230070.contigs.RAST.CDS.2328 or ERR2230070.contigs.RAST.CDS.2891 or ERR2230070.contigs.RAST.CDS.608))
   MetaNetX MNXR3403

86. maltose transport via PEP:Pyr PTS
   Maltose [extracellular space] + Phosphoenolpyruvate [cytosol] → Maltose 6-phosphate [cytosol] + Pyruvate [cytosol]
   Genes: unknown genes and (ERR2230070.contigs.RAST.CDS.1617 or ERR2230070.contigs.RAST.CDS.2102) and unknown gene
   MetaNetX MNXR3404

87. mannotriose transport via ABC transporter
   ATP [cytosol] + H2O [cytosol] + mannotriose (beta-1,4) [extracellular space] → ADP [cytosol] + H+ [cytosol] + mannotriose (beta-1,4) [cytosol] + phosphate [cytosol]

88. mannose transport via ABC transporter
   ATP [cytosol] + H2O [cytosol] + D-Mannose [extracellular space] → ADP [cytosol] + H+ [cytosol] + D-Mannose [cytosol] + phosphate [cytosol]

89. D-mannose transport via PEP:Pyr PTS
   D-Mannose [extracellular space] + Phosphoenolpyruvate [cytosol] → D-Mannose 6-phosphate [cytosol] + Pyruvate [cytosol]
   Genes: (ERR2230070.contigs.RAST.CDS.1617 or ERR2230070.contigs.RAST.CDS.2102) and unknown genes
   MetaNetX MNXR3429

90. melibiose transport via ABC system (import)
   ATP [cytosol] + H2O [cytosol] + Melibiose [extracellular space] → ADP [cytosol] + H+ [cytosol] + Melibiose [cytosol] + phosphate [cytosol]

91. Melibiose transport in via symport, reversible
   H+ [extracellular space] + Melibiose [extracellular space] ⇌ H+ [cytosol] + Melibiose [cytosol]
   Genes: ERR2230070.contigs.RAST.CDS.996 or ERR2230070.contigs.RAST.CDS.3980
   MetaNetX MNXR3479

92. L-methionyl-L-alanine transport via ABC system
   ATP [cytosol] + H2O [cytosol] + L-methionyl-L-alanine [extracellular space] → ADP [cytosol] + H+ [cytosol] + L-methionyl-L-alanine [cytosol] + phosphate [cytosol]
   Genes: (ERR2230070.contigs.RAST.CDS.2742 or ERR2230070.contigs.RAST.CDS.4083 or ERR2230070.contigs.RAST.CDS.1463) or (ERR2230070.contigs.RAST.CDS.4085 or ERR2230070.contigs.RAST.CDS.1465) or (ERR2230070.contigs.RAST.CDS.2741 or ERR2230070.contigs.RAST.CDS.4082 or ERR2230070.contigs.RAST.CDS.1464) or (ERR2230070.contigs.RAST.CDS.4081 or ERR2230070.contigs.RAST.CDS.1468 or ERR2230070.contigs.RAST.CDS.2737)
   MetaNetX MNXR79907

93. D-methionine transport via ABC system
   ATP [cytosol] + H2O [cytosol] + D-Methionine [extracellular space] → ADP [cytosol] + H+ [cytosol] + D-Methionine [cytosol] + phosphate [cytosol]
   Genes: ERR2230070.contigs.RAST.CDS.3993 and (ERR2230070.contigs.RAST.CDS.3991 or ERR2230070.contigs.RAST.CDS.1467) and unknown gene
   MetaNetX MNXR3489

94. L-methionine S-oxide transport via ABC system
   ATP [cytosol] + H2O [cytosol] + L-Methionine Sulfoxide [extracellular space] → ADP [cytosol] + H+ [cytosol] + L-Methionine Sulfoxide [cytosol] + phosphate [cytosol]
   Genes: ERR2230070.contigs.RAST.CDS.3993 and (ERR2230070.contigs.RAST.CDS.1467 or ERR2230070.contigs.RAST.CDS.3991) and unknown gene
   MetaNetX MNXR3496

95. L-methionine R-oxide transport via ABC system
   ATP [cytosol] + H2O [cytosol] + L-methionine-R-sulfoxide [extracellular space] → ADP [cytosol] + H+ [cytosol] + L-methionine-R-sulfoxide [cytosol] + phosphate [cytosol]
   Genes: unknown gene and ERR2230070.contigs.RAST.CDS.3993 and (ERR2230070.contigs.RAST.CDS.1467 or ERR2230070.contigs.RAST.CDS.3991)
   MetaNetX MNXR27805

96. L-methionine transport via ABC system
   ATP [cytosol] + H2O [cytosol] + L-methionine [extracellular space] → ADP [cytosol] + H+ [cytosol] + L-methionine [cytosol] + phosphate [cytosol]
   Genes: unknown gene and (ERR2230070.contigs.RAST.CDS.3991 or ERR2230070.contigs.RAST.CDS.1467) and ERR2230070.contigs.RAST.CDS.3993
   MetaNetX MNXR3503

97. Menaquinone secretion (menaquinone 7)
   Menaquinone 7 [extracellular space] → Menaquinone 7 [cytosol]
   MetaNetX MNXR80882

98. mannitol transport via PEP:Pyr PTS
   D-Mannitol [extracellular space] + Phosphoenolpyruvate [cytosol] → D-Mannitol 1-phosphate [cytosol] + Pyruvate [cytosol]
   Genes: unknown genes and (ERR2230070.contigs.RAST.CDS.2102 or ERR2230070.contigs.RAST.CDS.1617) and unknown gene
   MetaNetX MNXR38088

99. manganese transport in via proton symport
   H+ [extracellular space] + Mn2+ [extracellular space] → H+ [cytosol] + Mn2+ [cytosol]
   MetaNetX MNXR69476

100. MOPS transport via ABC system
   ATP [cytosol] + H2O [cytosol] + 3-(n-Morpholino)Propanesulfonic Acid [extracellular space] → ADP [cytosol] + H+ [cytosol] + 3-(n-Morpholino)Propanesulfonic Acid [cytosol] + phosphate [cytosol]
   Genes: unknown genes and ERR2230070.contigs.RAST.CDS.1049
   MetaNetX MNXR79918

101. methanesulfonate transport via ABC system (periplasm)
   ATP [cytosol] + H2O [cytosol] + methanesulfonate [extracellular space] → ADP [cytosol] + H+ [cytosol] + methanesulfonate [cytosol] + phosphate [cytosol]
   Genes: unknown genes and ERR2230070.contigs.RAST.CDS.1049
   MetaNetX MNXR3635

102. Nicotinic acid transport by proton symport reversible
   H+ [cytosol] + Nicotinate [cytosol] ⇌ H+ [extracellular space] + Nicotinate [extracellular space]

103. Sodium Proton Antiporter (H:Na Is 1:1)
   H+ [extracellular space] + Sodium [cytosol] ⇌ H+ [cytosol] + Sodium [extracellular space]
   Genes: ERR2230070.contigs.RAST.CDS.325 or (ERR2230070.contigs.RAST.CDS.325 and ERR2230070.contigs.RAST.CDS.3031)
   MetaNetX MNXR101803

104. Transport of Ammonium ion, EC 3.2.1.18
   Ammonium [extracellular space] ⇌ Ammonium [cytosol]
   MetaNetX MNXR82602

105. O2 transport in via diffusion
   O2 [extracellular space] → O2 [cytosol]

106. Lead (Pb+2) ABC transporter
   ATP [cytosol] + H2O [cytosol] + Lead [cytosol] → ADP [cytosol] + H+ [cytosol] + Lead [extracellular space] + phosphate [cytosol]
   Genes: ERR2230070.contigs.RAST.CDS.3077 or ERR2230070.contigs.RAST.CDS.3707 or ERR2230070.contigs.RAST.CDS.3784 or ERR2230070.contigs.RAST.CDS.1659 or ERR2230070.contigs.RAST.CDS.361 or ERR2230070.contigs.RAST.CDS.3075
   MetaNetX MNXR94339

107. phosphate transport via ABC system, EC 3.6.3.27
   ATP [cytosol] + H2O [cytosol] + phosphate [extracellular space] → ADP [cytosol] + H+ [cytosol] + 2 phosphate [cytosol]
   Genes: ERR2230070.contigs.RAST.CDS.1343 and ERR2230070.contigs.RAST.CDS.1340 and ERR2230070.contigs.RAST.CDS.1341 and ERR2230070.contigs.RAST.CDS.1342
   MetaNetX MNXR4293

108. PIt7ir
   3 Sodium [extracellular space] + phosphate [extracellular space] → 3 Sodium [cytosol] + phosphate [cytosol]
   Genes: ERR2230070.contigs.RAST.CDS.1338 or ERR2230070.contigs.RAST.CDS.3154

109. Pantothenate transport via ECF transporter
   ATP [cytosol] + H2O [cytosol] + (R)-Pantothenate [extracellular space] → ADP [cytosol] + H+ [cytosol] + phosphate [cytosol] + (R)-Pantothenate [cytosol]

110. proline transporter
   Sodium [extracellular space] + L-proline [extracellular space] ⇌ Sodium [cytosol] + L-proline [cytosol]
   Genes: ERR2230070.contigs.RAST.CDS.3292
   MetaNetX MNXR4455

111. Putrescine-ABC transport, EC 3.6.3.31
   ATP [cytosol] + H2O [cytosol] + Putrescine [extracellular space] → ADP [cytosol] + H+ [cytosol] + phosphate [cytosol] + Putrescine [cytosol]
   Genes: ERR2230070.contigs.RAST.CDS.1147 and ERR2230070.contigs.RAST.CDS.1144 and ERR2230070.contigs.RAST.CDS.1145 and unknown gene and ERR2230070.contigs.RAST.CDS.1146 and unknown genes
   MetaNetX MNXR29076

112. Pyridoxamine transport via ECF transporter
   ATP [cytosol] + H2O [cytosol] + Pyridoxamine [extracellular space] → ADP [cytosol] + H+ [cytosol] + phosphate [cytosol] + Pyridoxamine [cytosol]

113. Pyridoxine transport via ECF transporter
   ATP [cytosol] + H2O [cytosol] + Pyridoxine [extracellular space] → ADP [cytosol] + H+ [cytosol] + phosphate [cytosol] + Pyridoxine [cytosol]

114. raffinose transport via ABC system (import)
   ATP [cytosol] + H2O [cytosol] + Raffinose [extracellular space] → ADP [cytosol] + H+ [cytosol] + phosphate [cytosol] + Raffinose [cytosol]

115. riboflavin transport in via proton symport reversible
   H+ [extracellular space] + Riboflavin [extracellular space] ⇌ H+ [cytosol] + Riboflavin [cytosol]
   Genes: ERR2230070.contigs.RAST.CDS.3894 or ERR2230070.contigs.RAST.CDS.3893
   MetaNetX MNXR4624

116. salicin transport via PEP:Pyr PTS
   Phosphoenolpyruvate [cytosol] + Salicin [extracellular space] → Pyruvate [cytosol] + Salicin 6-phosphate [cytosol]
   Genes: unknown gene and ERR2230070.contigs.RAST.CDS.1620 and ERR2230070.contigs.RAST.CDS.1620 and ERR2230070.contigs.RAST.CDS.1620 and (ERR2230070.contigs.RAST.CDS.2102 or ERR2230070.contigs.RAST.CDS.1617)
   MetaNetX MNXR55898

117. D sorbitol transport via PEPPyr PTS
   Phosphoenolpyruvate [cytosol] + D-glucitol [extracellular space] → Pyruvate [cytosol] + D-Sorbitol 6-phosphate [cytosol]
   Genes: unknown gene and (ERR2230070.contigs.RAST.CDS.2102 or ERR2230070.contigs.RAST.CDS.1617) and unknown genes
   MetaNetX MNXR4785

118. L-serine reversible transport via proton symport
   H+ [extracellular space] + L-serine [extracellular space] ⇌ H+ [cytosol] + L-serine [cytosol]
   MetaNetX MNXR104352

119. sulfate transport in via proton symport
   H+ [extracellular space] + sulfate [extracellular space] ⇌ H+ [cytosol] + sulfate [cytosol]
   Genes: ERR2230070.contigs.RAST.CDS.50 or ERR2230070.contigs.RAST.CDS.2864
   MetaNetX MNXR4870

120. spermidine transport via ABC system, EC 3.6.3.31
   ATP [cytosol] + H2O [cytosol] + Spermidine [extracellular space] → ADP [cytosol] + H+ [cytosol] + phosphate [cytosol] + Spermidine [cytosol]
   Genes: ERR2230070.contigs.RAST.CDS.1144 and ERR2230070.contigs.RAST.CDS.1147 and unknown genes and ERR2230070.contigs.RAST.CDS.1146 and ERR2230070.contigs.RAST.CDS.1145 and unknown gene
   MetaNetX MNXR29075

121. stachyose transport via ABC system (import)
   ATP [cytosol] + H2O [cytosol] + Stachyose [extracellular space] → ADP [cytosol] + H+ [cytosol] + phosphate [cytosol] + Stachyose [cytosol]

122. succinate transport via proton symport
   H+ [extracellular space] + Succinate [extracellular space] ⇌ H+ [cytosol] + Succinate [cytosol]
   MetaNetX MNXR4949

123. sucrose transport via PEP:Pyr PTS, EC 2.7.1.69
   Phosphoenolpyruvate [cytosol] + Sucrose [extracellular space] → Pyruvate [cytosol] + Sucrose 6-phosphate [cytosol]
   Genes: unknown genes and (ERR2230070.contigs.RAST.CDS.2102 or ERR2230070.contigs.RAST.CDS.1617)
   MetaNetX MNXR4963

124. sulfoacetate transport via ABC system
   ATP [cytosol] + H2O [cytosol] + sulfoacetate [extracellular space] → ADP [cytosol] + H+ [cytosol] + phosphate [cytosol] + sulfoacetate [cytosol]
   Genes: unknown genes and ERR2230070.contigs.RAST.CDS.1049
   MetaNetX MNXR4964

125. sulfate transport via ABC system, EC 3.6.3.25
   ATP [cytosol] + H2O [cytosol] + sulfate [extracellular space] → ADP [cytosol] + H+ [cytosol] + phosphate [cytosol] + sulfate [cytosol]
   Genes: ERR2230070.contigs.RAST.CDS.3774 and (ERR2230070.contigs.RAST.CDS.3776 or ERR2230070.contigs.RAST.CDS.1050) and ERR2230070.contigs.RAST.CDS.3773 and (ERR2230070.contigs.RAST.CDS.3775 or ERR2230070.contigs.RAST.CDS.1051)
   MetaNetX MNXR4968

126. taurine transport via ABC system, EC 3.6.3.36
   ATP [cytosol] + H2O [cytosol] + Taurine [extracellular space] → ADP [cytosol] + H+ [cytosol] + phosphate [cytosol] + Taurine [cytosol]
   Genes: unknown genes and ERR2230070.contigs.RAST.CDS.1049
   MetaNetX MNXR4988

127. thiamine transport via ABC system
   ATP [cytosol] + H2O [cytosol] + Thiamin [extracellular space] → ADP [cytosol] + H+ [cytosol] + phosphate [cytosol] + Thiamin [cytosol]
   MetaNetX MNXR5051

128. L-threonine reversible transport via proton symport
   H+ [extracellular space] + L-threonine [extracellular space] ⇌ H+ [cytosol] + L-threonine [cytosol]
   MetaNetX MNXR5067

129. trehalose transport via PEP:Pyr PTS, EC 2.7.1.69
   Phosphoenolpyruvate [cytosol] + Trehalose [extracellular space] → Pyruvate [cytosol] + alpha,alpha-Trehalose 6-phosphate [cytosol]
   Genes: unknown genes and (ERR2230070.contigs.RAST.CDS.1617 or ERR2230070.contigs.RAST.CDS.2102) and unknown gene
   MetaNetX MNXR5126

130. thiosulfate transport via ABC system, EC 3.6.3.25
   ATP [cytosol] + H2O [cytosol] + thiosulfate(2-) [extracellular space] → ADP [cytosol] + H+ [cytosol] + phosphate [cytosol] + thiosulfate(2-) [cytosol]
   Genes: ERR2230070.contigs.RAST.CDS.3773 or (ERR2230070.contigs.RAST.CDS.3776 or ERR2230070.contigs.RAST.CDS.1050)
   MetaNetX MNXR5156

131. uracil transport in via proton symport reversible
   H+ [extracellular space] + uracil [extracellular space] ⇌ H+ [cytosol] + uracil [cytosol]
   Genes: ERR2230070.contigs.RAST.CDS.3887
   MetaNetX MNXR5294

132. L-valine transport via ABC system
   ATP [cytosol] + H2O [cytosol] + L-valine [extracellular space] → ADP [cytosol] + H+ [cytosol] + phosphate [cytosol] + L-valine [cytosol]
   Genes: ERR2230070.contigs.RAST.CDS.2750 or ERR2230070.contigs.RAST.CDS.2745 or ERR2230070.contigs.RAST.CDS.2748 or ERR2230070.contigs.RAST.CDS.2749 or ERR2230070.contigs.RAST.CDS.2747
   MetaNetX MNXR5322

133. L-valine reversible transport via proton symport
   H+ [extracellular space] + L-valine [extracellular space] ⇌ H+ [cytosol] + L-valine [cytosol]
   Genes: ERR2230070.contigs.RAST.CDS.3668
   MetaNetX MNXR5323

134. xanthine transport in via proton symport
   H+ [extracellular space] + Xanthine [extracellular space] → H+ [cytosol] + Xanthine [cytosol]

135. Xylotetraose transport via ABC system
   ATP [cytosol] + H2O [cytosol] + Xylooligosaccharide, xylotetraose [extracellular space] → ADP [cytosol] + H+ [cytosol] + phosphate [cytosol] + Xylooligosaccharide, xylotetraose [cytosol]

136. D-xylose transport via ABC system
   ATP [cytosol] + H2O [cytosol] + aldehydo-D-xylose [extracellular space] → ADP [cytosol] + H+ [cytosol] + phosphate [cytosol] + aldehydo-D-xylose [cytosol]
   MetaNetX MNXR79874

137. D-Xylose Reversible Transport
   aldehydo-D-xylose [extracellular space] ⇌ aldehydo-D-xylose [cytosol]
   Genes: ERR2230070.contigs.RAST.CDS.262 or ERR2230070.contigs.RAST.CDS.2603
   MetaNetX MNXR105270

138. Major Facilitator (Mfs) Tcdb:2.A.18.6.3
   L-glutamate [extracellular space] + Sodium [extracellular space] → L-glutamate [cytosol] + Sodium [cytosol]
   Genes: ERR2230070.contigs.RAST.CDS.4003

139. ATP-Binding Cassette (ABC) Tcdb:3.A.1.211.1
   ATP [cytosol] + H2O [cytosol] + gamma-linolenate [cytosol] → ADP [cytosol] + H+ [cytosol] + gamma-linolenate [extracellular space] + phosphate [cytosol]
   MetaNetX MNXR105492

140. Major Facilitator(MFS) TCDB:2.A.1.14.6
   Chloride [extracellular space] ⇌ Chloride [cytosol]
   Genes: ERR2230070.contigs.RAST.CDS.3293 or ERR2230070.contigs.RAST.CDS.3294
   MetaNetX MNXR1218

141. Copper transport via ABC system, EC 3.6.3.4
   ATP [cytosol] + Cu2+ [extracellular space] + H2O [cytosol] → ADP [cytosol] + Cu2+ [cytosol] + H+ [cytosol] + phosphate [cytosol]
   Genes: ERR2230070.contigs.RAST.CDS.3784 or ERR2230070.contigs.RAST.CDS.361 or ERR2230070.contigs.RAST.CDS.1659 or ERR2230070.contigs.RAST.CDS.3075 or ERR2230070.contigs.RAST.CDS.3707 or ERR2230070.contigs.RAST.CDS.3077
   MetaNetX MNXR19990

142. Copper export via ATPase, EC 3.6.3, 3.6.3.4
   ATP [cytosol] + Cu2+ [cytosol] + H2O [cytosol] → ADP [cytosol] + Cu2+ [extracellular space] + H+ [cytosol] + phosphate [cytosol]
   Genes: ERR2230070.contigs.RAST.CDS.3784 or ERR2230070.contigs.RAST.CDS.361 or ERR2230070.contigs.RAST.CDS.1659 or ERR2230070.contigs.RAST.CDS.3075 or ERR2230070.contigs.RAST.CDS.3707 or ERR2230070.contigs.RAST.CDS.3077
   MetaNetX MNXR19990

143. potassium transport via uniport reversible (facilitated diffusion)
   potassium [extracellular space] ⇌ potassium [cytosol]
   MetaNetX MNXR3189

144. potassium proton antiporter irreversible
   H+ [extracellular space] + potassium [cytosol] → H+ [cytosol] + potassium [extracellular space]
   Genes: ERR2230070.contigs.RAST.CDS.2755 or ERR2230070.contigs.RAST.CDS.880 or (ERR2230070.contigs.RAST.CDS.2754 or ERR2230070.contigs.RAST.CDS.881)

145. Zinc transport out via antiport
   H+ [extracellular space] + potassium [extracellular space] + Zinc [cytosol] ⇌ H+ [cytosol] + potassium [cytosol] + Zinc [extracellular space]
   MetaNetX MNXR27629

146. magnesium transport via ABC system, EC 3.6.3.2
   ATP [cytosol] + H2O [cytosol] + magnesium [extracellular space] → ADP [cytosol] + H+ [cytosol] + magnesium [cytosol] + phosphate [cytosol]
   MetaNetX MNXR3513

147. magnesium transport in/out via permease (no H+)
   magnesium [cytosol] ⇌ magnesium [extracellular space]
   Genes: ERR2230070.contigs.RAST.CDS.3721 or ERR2230070.contigs.RAST.CDS.878
   MetaNetX MNXR3516

148. D-ribose transport out via ABC system
   ATP [cytosol] + H2O [cytosol] + D-ribose [cytosol] → ADP [cytosol] + H+ [cytosol] + phosphate [cytosol] + D-ribose [extracellular space]
   Genes: unknown gene and (ERR2230070.contigs.RAST.CDS.2206 or ERR2230070.contigs.RAST.CDS.2447) and unknown genes
   MetaNetX MNXR69860

149. D-ribose transport via ABC system, EC 3.6.3.17
   ATP [cytosol] + H2O [cytosol] + D-ribose [extracellular space] → ADP [cytosol] + H+ [cytosol] + phosphate [cytosol] + D-ribose [cytosol]
   Genes: unknown gene and (ERR2230070.contigs.RAST.CDS.2447 or ERR2230070.contigs.RAST.CDS.2206) and unknown genes
   MetaNetX MNXR69860

Subsystem: Transport, extracellular